Tyrosine metabolism - Dickeya poaceiphila
KEGG pathway dic00350
Organism: Dickeya poaceiphila (Prokaryotes > Bacteria > Enterobacteria > Dickeya)
Genes are placed on KEGG's reference pathway by orthology. The organism may not use every step.
Class: Metabolism > Amino acid metabolism

[Reactions]
  L-Tyrosine <=> 3-(4-Hydroxyphenyl)pyruvate. L-Tyrosine + 2-Oxoglutarate <=> 3-(4-Hydroxyphenyl)pyruvate + L-Glutamate (R00734, EC 2.6.1.1, 2.6.1.57, 2.6.1.9). Catalysed by aspartate aminotransferase: Dpoa569_001538; histidinol-phosphate aminotransferase: hisC (Dpoa569_002097); aromatic-amino-acid transaminase: Dpoa569_000670.
  3-(4-Hydroxyphenyl)pyruvate => Homogentisate. 3-(4-Hydroxyphenyl)pyruvate + Oxygen <=> Homogentisate + CO2 (R02521, EC 1.13.11.27). Catalysed by 4-hydroxyphenylpyruvate dioxygenase: hppD (Dpoa569_003897).
  Succinate semialdehyde => Succinate. Succinate semialdehyde + NAD+ + H2O <=> Succinate + NADH + H+ (R00713, EC 1.2.1.16). Catalysed by succinate-semialdehyde dehydrogenase / glutarate-semialdehyde dehydrogenase: Dpoa569_001728.
  Succinate semialdehyde => Succinate. Succinate semialdehyde + NADP+ + H2O <=> Succinate + NADPH + H+ (R00714, EC 1.2.1.16, 1.2.1.79). Catalysed by succinate-semialdehyde dehydrogenase / glutarate-semialdehyde dehydrogenase: Dpoa569_001728.
  (R)-3-(4-Hydroxyphenyl)lactate <=> 3-(4-Hydroxyphenyl)pyruvate. (R)-3-(4-Hydroxyphenyl)lactate + NAD+ <=> 3-(4-Hydroxyphenyl)pyruvate + NADH + H+ (R03337, EC 1.1.1.237). Catalysed by hydroxycarboxylate dehydrogenase B: Dpoa569_002383, Dpoa569_001506.
  (R)-3-(4-Hydroxyphenyl)lactate <=> 3-(4-Hydroxyphenyl)pyruvate. (R)-3-(4-Hydroxyphenyl)lactate + NADP+ <=> 3-(4-Hydroxyphenyl)pyruvate + NADPH + H+ (R03339, EC 1.1.1.237). Catalysed by hydroxycarboxylate dehydrogenase B: Dpoa569_002383, Dpoa569_001506.
  3,4-Dihydroxyphenylethyleneglycol <=> 3,4-Dihydroxymandelaldehyde. 3,4-Dihydroxyphenylethyleneglycol + NAD+ <=> 3,4-Dihydroxymandelaldehyde + NADH + H+ (R04880, EC 1.1.1.1). Catalysed by S-(hydroxymethyl)glutathione dehydrogenase / alcohol dehydrogenase: Dpoa569_002169; acetaldehyde dehydrogenase / alcohol dehydrogenase: adhE (Dpoa569_001984); alcohol dehydrogenase: yiaY (Dpoa569_001715).

[Compounds on the reference map, across all species]
Pyruvate; Succinate; L-Tyrosine; Fumarate; Phenol; Acetoacetate; Succinate semialdehyde; 3,4-Dihydroxy-L-phenylalanine; Tyramine; Hydroquinone; Homogentisate; L-Noradrenaline; 2,5-Dihydroxybenzoate; 4-Hydroxyphenylacetate; L-Adrenaline; 4-Coumarate; Dopaquinone; 4-Maleylacetoacetate; 3,5-Diiodo-L-tyrosine; 4-Fumarylacetoacetate; 3,4-Dihydroxyphenylacetate; 3-(4-Hydroxyphenyl)pyruvate; Maleic acid; L-Dopachrome; Thyroxine; Rosmarinate; Maleylpyruvate; N-Methyltyramine; Triiodothyronine; 3-Fumarylpyruvate; 3-Iodo-L-tyrosine; 2-Oxohept-3-enedioate; 4-Chlorophenylacetate; Dopamine; 4-Hydroxyphenylacetaldehyde; (R)-3-(4-Hydroxyphenyl)lactate; 3,4-Dihydroxyphenylacetaldehyde; 3-(3,4-Dihydroxyphenyl)pyruvate; 5-Carboxy-2-oxohept-3-enedioate; 5,6-Dihydroxyindole-2-carboxylate; 5-Carboxymethyl-2-hydroxymuconate; 3-Amino-3-(4-hydroxyphenyl)propanoate; 2-Hydroxy-5-carboxymethylmuconate semialdehyde; 4-(L-Alanin-3-yl)-2-hydroxy-cis,cis-muconate 6-semialdehyde; 5-(L-Alanin-3-yl)-2-hydroxy-cis,cis-muconate 6-semialdehyde; 4-Hydroxyphenylacetyl-CoA; 2-Hydroxy-3-(4-hydroxyphenyl)propenoate; 3,4-Dihydroxyphenylethyleneglycol; 3,4-Dihydroxymandelaldehyde; 5,6-Dihydroxyindole; Indole-5,6-quinone; 3,4-Dihydroxymandelate; 3-Methoxy-4-hydroxyphenylacetaldehyde; Homovanillate; 3-Methoxy-4-hydroxyphenylglycolaldehyde; 3-Methoxy-4-hydroxymandelate; Gentisate aldehyde; 3-Methoxytyramine; L-Metanephrine; L-Normetanephrine; 3-Hydroxyphenylacetate; 3-Methoxy-4-hydroxyphenylethyleneglycol; 4-Hydroxyphenylacetylglutamic acid; p-Hydroxyphenylacetylglycine; 2-Hydroxyhepta-2,4-dienedioate; 2-Carboxy-2,3-dihydro-5,6-dihydroxyindole; 4-Hydroxyphenylethanol; Salidroside; Stizolobate; Stizolobinate; Hordenine; 2,4-Dihydroxyhept-2-enedioate; 3,4-Dihydroxyphenylpropanoate; Cysteinyldopa; Phaeomelanin; Eumelanin; 5,6-Indolequinone-2-carboxylic acid; (R)-3-(3,4-Dihydroxyphenyl)lactate

[Related pathways]
  Citrate cycle (TCA cycle); Phenylalanine metabolism; Phenylalanine, tyrosine and tryptophan biosynthesis; Pyruvate metabolism; Butanoate metabolism
